External stimuli response > symbiont > symbiosis signalling pathway
Avicennia marina, MapMan bin assignment (PLAZA 5.0)

Identifier: 26.10.1
Parent bin: External stimuli response > symbiont
Child terms with annotated genes: External stimuli response > symbiont > symbiosis signalling pathway > LysM receptor kinase (NFR1/LYK3) (1); External stimuli response > symbiont > symbiosis signalling pathway > LysM receptor kinase (NFR5/NFP) (3); External stimuli response > symbiont > symbiosis signalling pathway > calcium cation channel (DMI1/Pollux/Castor) (4); External stimuli response > symbiont > symbiosis signalling pathway > transcription factor (ERN1) (1); External stimuli response > symbiont > symbiosis signalling pathway > transcription factor (NIN) (4)

External stimuli response > symbiont > symbiosis signalling pathway > LysM receptor kinase (NFR1/LYK3) (1):
- MSTRG.2930

External stimuli response > symbiont > symbiosis signalling pathway > LysM receptor kinase (NFR5/NFP) (3):
MSTRG.23815, MSTRG.4088, MSTRG.9933

External stimuli response > symbiont > symbiosis signalling pathway > calcium cation channel (DMI1/Pollux/Castor) (4):
MSTRG.16493, MSTRG.21887, MSTRG.22041, MSTRG.4089

External stimuli response > symbiont > symbiosis signalling pathway > transcription factor (ERN1) (1):
- MSTRG.20793

External stimuli response > symbiont > symbiosis signalling pathway > transcription factor (NIN) (4):
MSTRG.24580, MSTRG.24496, MSTRG.13735, MSTRG.22096
